One subsystem of AGORA2 Bacteroides uniformis str 3978 T3 i, a genome-scale metabolic model of Bacteroides uniformis str 3978 T3 i, version 2.01: 284 reactions (part 1 of 2).

- 1,2-Diacyl-sn-glycerol (dioctadecanoyl, n-C18:0) [extracellular space] <=> 1,2-Diacyl-sn-glycerol (dioctadecanoyl, n-C18:0) [periplasm]. 1,2-Diacyl-sn-glycerol (dioctadecanoyl, n-C18:0) diffusion extracellular to periplasm, no gene assigned.
- 1,2-Diacyl-sn-glycerol (dioctadecanoyl, n-C18:0) [periplasm] => 1,2-Diacyl-sn-glycerol (dioctadecanoyl, n-C18:0) [cytosol]. 1,2 diacylglycerol transport (extracellular to cytoplasm, n-C18:0), periplasmatic, no gene assigned.
- meso-2,6-Diaminoheptanedioate [extracellular space] <=> meso-2,6-Diaminoheptanedioate [periplasm]. meso-2,6-Diaminoheptanedioate diffusion extracellular to periplasm, no gene assigned.
- meso-2,6-Diaminoheptanedioate [periplasm] + proton [periplasm] <=> meso-2,6-Diaminoheptanedioate [cytosol] + proton [cytosol]. meso-2,6-Diaminoheptanedioate transport via proton symport, reversible, periplasmatic, no gene assigned.
- 4-Aminobutanoate [extracellular space] <=> 4-Aminobutanoate [periplasm]. 4-Aminobutanoate diffusion extracellular to periplasm, no gene assigned.
- 4-Aminobutanoate [periplasm] + proton [periplasm] <=> 4-Aminobutanoate [cytosol] + proton [cytosol]. Transport of 4-Aminobutyrate  via Proton Symport, Reversible, periplasmatic, no gene assigned.
- 4-Aminobenzoate [extracellular space] <=> 4-Aminobenzoate [periplasm]. 4-Aminobenzoate diffusion extracellular to periplasm, no gene assigned.
- 4-Aminobenzoate [periplasm] + proton [periplasm] => 4-Aminobenzoate [cytosol] + proton [cytosol]. 4-aminobenzoic acid transport via proton symport, periplasmatic, no gene assigned.
- N-acetyl-D-galactosamine [extracellular space] <=> N-acetyl-D-galactosamine [periplasm]. N-acetyl-D-galactosamine diffusion extracellular to periplasm, no gene assigned.
- N-acetyl-D-galactosamine [periplasm] + proton [periplasm] <=> N-acetyl-D-galactosamine [cytosol] + proton [cytosol]. N-acetylgalactosamine reversible transport via proton symport, periplasmatic, no gene assigned.
- N-acetyl-D-glucosamine [extracellular space] <=> N-acetyl-D-glucosamine [periplasm]. N-acetyl-D-glucosamine diffusion extracellular to periplasm, no gene assigned.
- N-acetyl-D-glucosamine [periplasm] + proton [periplasm] <=> N-acetyl-D-glucosamine [cytosol] + proton [cytosol]. acgam[c] transport via proton symport, periplasmatic, no gene assigned.
- Acetate [extracellular space] <=> Acetate [periplasm]. acetate diffusion extracellular to periplasm, no gene assigned.
- Acetate [periplasm] <=> Acetate [cytosol]. acetate transporter, periplasmatic, no gene assigned.
- Adenine [extracellular space] <=> Adenine [periplasm]. Adenine diffusion extracellular to periplasm, no gene assigned.
- Adenine [periplasm] + proton [periplasm] => Adenine [cytosol] + proton [cytosol]. adenine transport in via proton symport, periplasmatic, no gene assigned.
- Adenosine [extracellular space] <=> Adenosine [periplasm]. Adenosine diffusion extracellular to periplasm, no gene assigned.
- Adenosine [periplasm] + proton [periplasm] <=> Adenosine [cytosol] + proton [cytosol]. Adenosine Transport Cnt3, periplasmatic, no gene assigned.
- Adenosylcobalamin [extracellular space] <=> Adenosylcobalamin [periplasm]. Adenosylcobalamin diffusion extracellular to periplasm, no gene assigned.
- Adenosylcobalamin [periplasm] + ATP [cytosol] + Water [cytosol] => Adenosylcobalamin [cytosol] + ADP [cytosol] + proton [cytosol] + hydrogenphosphate [cytosol]. Adenosylcobalamin transport via ABC system, periplasmatic, no gene assigned.
- L-alanine [extracellular space] <=> L-alanine [periplasm]. L-alanine diffusion extracellular to periplasm, no gene assigned.
- L-alanine [periplasm] + proton [periplasm] <=> L-alanine [cytosol] + proton [cytosol]. L-Alanine Reversible Transport via Proton Symport, periplasmatic, no gene assigned.
- Amylopectin, 900 repeat units [extracellular space] <=> Amylopectin, 900 repeat units [periplasm]. Amylopectin, 900 repeat units diffusion extracellular to periplasm, no gene assigned.
- Larch arabinogalactan [extracellular space] <=> Larch arabinogalactan [periplasm]. Larch arabinogalactan, gal/ara 6:1, small amount of glcur, MW ~ 116000 diffusion extracellular to periplasm, no gene assigned.
- Arabinotriose [extracellular space] <=> Arabinotriose [periplasm]. Arabinotriose diffusion extracellular to periplasm, no gene assigned.
- L-arabinose [extracellular space] <=> L-arabinose [periplasm]. L-arabinose diffusion extracellular to periplasm, no gene assigned.
- L-arabinose [periplasm] + ATP [cytosol] + Water [cytosol] => ADP [cytosol] + L-arabinose [cytosol] + proton [cytosol] + hydrogenphosphate [cytosol]. L-arabinose transport via ABC system, periplasmatic (EC 3.6.3.17), no gene assigned.
- L-arabinose [periplasm] + proton [periplasm] <=> L-arabinose [cytosol] + proton [cytosol]. L-arabinose transport via proton symport, periplasmatic, no gene assigned.
- L-arginine [extracellular space] <=> L-arginine [periplasm]. L-arginine diffusion extracellular to periplasm, no gene assigned.
- L-arginine [periplasm] + proton [periplasm] => L-arginine [cytosol] + proton [cytosol]. L arginine transport in via proton symport, periplasmatic, no gene assigned.
- L-asparagine [extracellular space] <=> L-asparagine [periplasm]. L-asparagine diffusion extracellular to periplasm, no gene assigned.
- L-asparagine [periplasm] + proton [periplasm] <=> L-asparagine [cytosol] + proton [cytosol]. L-asparagine reversible transport via proton symport, periplasmatic, no gene assigned.
- L-aspartate [extracellular space] <=> L-aspartate [periplasm]. L-aspartate diffusion extracellular to periplasm, no gene assigned.
- L-aspartate [periplasm] + proton [periplasm] <=> L-aspartate [cytosol] + proton [cytosol]. L-aspartate reversible transport via proton symport, periplasmatic, no gene assigned.
- Biotin [extracellular space] <=> Biotin [periplasm]. Biotin diffusion extracellular to periplasm, no gene assigned.
- ATP [cytosol] + Biotin [periplasm] + Water [cytosol] => ADP [cytosol] + Biotin [cytosol] + proton [cytosol] + hydrogenphosphate [cytosol]. Biotin transport via ABC system, periplasmatic, no gene assigned.
- calcium(2+) [extracellular space] <=> calcium(2+) [periplasm]. calcium(2+) diffusion extracellular to periplasm (EC 3.6.3.8), no gene assigned.
- calcium(2+) [periplasm] + Citrate [periplasm] + proton [periplasm] <=> calcium(2+) [cytosol] + Citrate [cytosol] + proton [cytosol]. citrate-ca2[c]:H+ symporter, periplasmatic, no gene assigned.
- Cob(I)alamin [extracellular space] <=> Cob(I)alamin [periplasm]. Cob(I)alamin diffusion extracellular to periplasm, no gene assigned.
- ATP [cytosol] + Cob(I)alamin [periplasm] + Water [cytosol] => ADP [cytosol] + Cob(I)alamin [cytosol] + proton [cytosol] + hydrogenphosphate [cytosol]. Cob(1)alamin transport via ABC system, periplasmatic (EC 3.6.3.33), no gene assigned.
- Cob(II)alamin [extracellular space] <=> Cob(II)alamin [periplasm]. Cob(II)alamin diffusion extracellular to periplasm, no gene assigned.
- ATP [cytosol] + Cob(II)alamin [periplasm] + Water [cytosol] => ADP [cytosol] + Cob(II)alamin [cytosol] + proton [cytosol] + hydrogenphosphate [cytosol]. Cob(II)alamin transport via ABC system, periplasmatic, no gene assigned.
- ATP [cytosol] + Cadmium [cytosol] + Water [cytosol] => ADP [cytosol] + Cadmium [periplasm] + proton [cytosol] + hydrogenphosphate [cytosol]. cadmium transport out via ABC system, periplasmatic, no gene assigned.
- Cadmium [extracellular space] <=> Cadmium [periplasm]. Cadmium diffusion extracellular to periplasm, no gene assigned.
- cellobiose [extracellular space] <=> cellobiose [periplasm]. cellobiose diffusion extracellular to periplasm, no gene assigned.
- ATP [cytosol] + cellobiose [periplasm] + Water [cytosol] => ADP [cytosol] + cellobiose [cytosol] + proton [cytosol] + hydrogenphosphate [cytosol]. Cellobiose transport via ATP transporter, periplasmatic, no gene assigned.
- cholesterol [periplasm] => cholesterol [cytosol]. Cholesterol uptake (extracellular), periplasmatic, no gene assigned.
- Citrate [extracellular space] <=> Citrate [periplasm]. Citrate diffusion extracellular to periplasm, no gene assigned.
- Chloride [extracellular space] <=> Chloride [periplasm]. Chloride diffusion extracellular to periplasm, no gene assigned.
- Chloride [periplasm] <=> Chloride [cytosol]. Major Facilitator(MFS) TCDB:2.A.1.14.6, periplasmatic, no gene assigned.
- Carbon dioxide [extracellular space] <=> Carbon dioxide [periplasm]. carbon dioxide diffusion extracellular to periplasm, no gene assigned.
- Carbon dioxide [periplasm] <=> Carbon dioxide [cytosol]. CO2 Transporter via Diffusion, periplasmatic, no gene assigned.
- Co2+ [extracellular space] <=> Co2+ [periplasm]. Co2+ diffusion extracellular to periplasm, no gene assigned.
- ATP [cytosol] + Co2+ [periplasm] + Water [cytosol] => ADP [cytosol] + Co2+ [cytosol] + proton [cytosol] + hydrogenphosphate [cytosol]. Cobalt transport via ABC system, periplasmatic, no gene assigned.
- chromate [cytosol] + proton [periplasm] <=> chromate [periplasm] + proton [cytosol]. chromate transport out via proton antiport, periplasmatic, no gene assigned.
- chromate [extracellular space] <=> chromate [periplasm]. chromate diffusion extracellular to periplasm, no gene assigned.
- Cu2+ [extracellular space] <=> Cu2+ [periplasm]. Cu2+ diffusion extracellular to periplasm, no gene assigned.
- ATP [cytosol] + Cu2+ [periplasm] + Water [cytosol] => ADP [cytosol] + Cu2+ [cytosol] + proton [cytosol] + hydrogenphosphate [cytosol]. Copper transport via ABC system, periplasmatic, no gene assigned.
- ATP [cytosol] + Cu2+ [cytosol] + Water [cytosol] => ADP [cytosol] + Cu2+ [periplasm] + proton [cytosol] + hydrogenphosphate [cytosol]. Copper export via ATPase, periplasmatic, no gene assigned.
- L-cysteine [extracellular space] <=> L-cysteine [periplasm]. L-cysteine diffusion extracellular to periplasm, no gene assigned.
- L-cysteine [periplasm] + proton [periplasm] <=> L-cysteine [cytosol] + proton [cytosol]. L-cysteine reversible transport via proton symport, periplasmatic, no gene assigned.
- Cytidine [extracellular space] <=> Cytidine [periplasm]. Cytidine diffusion extracellular to periplasm, no gene assigned.
- Cytidine [periplasm] + proton [periplasm] <=> Cytidine [cytosol] + proton [cytosol]. Cytidine Transport in via Proton Symport, Reversible, periplasmatic, no gene assigned.
- 2-deoxyadenosine [extracellular space] <=> 2-deoxyadenosine [periplasm]. 2-deoxyadenosine diffusion extracellular to periplasm, no gene assigned.
- 2-deoxyadenosine [periplasm] + proton [periplasm] <=> 2-deoxyadenosine [cytosol] + proton [cytosol]. deoxyadenosine transport in via proton symport reversible, periplasmatic, no gene assigned.
- Deoxycytidine [extracellular space] <=> Deoxycytidine [periplasm]. Deoxycytidine diffusion extracellular to periplasm, no gene assigned.
- Deoxycytidine [periplasm] + proton [periplasm] <=> Deoxycytidine [cytosol] + proton [cytosol]. deoxycytidine transport in via proton symport reversible, periplasmatic, no gene assigned.
- Dextran 40, 1,6-alpha-D-Glucan [extracellular space] <=> Dextran 40, 1,6-alpha-D-Glucan [periplasm]. Dextran 40, 1,6-alpha-D-Glucan diffusion extracellular to periplasm, no gene assigned.
- Deoxyguanosine [extracellular space] <=> Deoxyguanosine [periplasm]. Deoxyguanosine diffusion extracellular to periplasm, no gene assigned.
- Deoxyguanosine [periplasm] + proton [periplasm] => Deoxyguanosine [cytosol] + proton [cytosol]. deoxyguanosine transport in via proton symport, periplasmatic, no gene assigned.
- Deoxyinosine [extracellular space] <=> Deoxyinosine [periplasm]. Deoxyinosine diffusion extracellular to periplasm, no gene assigned.
- Deoxyinosine [periplasm] + proton [periplasm] => Deoxyinosine [cytosol] + proton [cytosol]. deoxyinosine transport in via proton symport, periplasmatic, no gene assigned.
- Deoxyuridine [extracellular space] <=> Deoxyuridine [periplasm]. Deoxyuridine diffusion extracellular to periplasm, no gene assigned.
- Deoxyuridine [periplasm] + proton [periplasm] => Deoxyuridine [cytosol] + proton [cytosol]. deoxyuridine transport in via proton symport, periplasmatic, no gene assigned.
- Fe2+ [extracellular space] <=> Fe2+ [periplasm]. Fe2+ diffusion extracellular to periplasm, no gene assigned.
- ATP [cytosol] + Fe2+ [periplasm] + Water [cytosol] => ADP [cytosol] + Fe2+ [cytosol] + proton [cytosol] + hydrogenphosphate [cytosol]. iron (II) transport via ABC system, periplasmatic, no gene assigned.
- Fe3+ [extracellular space] <=> Fe3+ [periplasm]. Fe3+ diffusion extracellular to periplasm, no gene assigned.
- ATP [cytosol] + Fe3+ [periplasm] + Water [cytosol] => ADP [cytosol] + Fe3+ [cytosol] + proton [cytosol] + hydrogenphosphate [cytosol]. iron (III) transport via ABC system, periplasmatic (EC 3.6.3.30), no gene assigned.
- Folate [extracellular space] <=> Folate [periplasm]. Folate diffusion extracellular to periplasm, no gene assigned.
- ATP [cytosol] + Folate [periplasm] + Water [cytosol] => ADP [cytosol] + Folate [cytosol] + proton [cytosol] + hydrogenphosphate [cytosol]. Folate transport via ECF transporter, periplasmatic, no gene assigned.
- Formate [extracellular space] <=> Formate [periplasm]. Formate diffusion extracellular to periplasm, no gene assigned.
- Formate [periplasm] <=> Formate [cytosol]. formate transport via diffusion, periplasmatic, no gene assigned.
- D-Fructose [extracellular space] <=> D-Fructose [periplasm]. D-Fructose diffusion extracellular to periplasm, no gene assigned.
- D-Fructose [periplasm] + proton [periplasm] <=> D-Fructose [cytosol] + proton [cytosol]. D-fructose transport in via proton symport reversible, periplasmatic, no gene assigned.
- L-fucose [extracellular space] <=> L-fucose [periplasm]. L-fucose diffusion extracellular to periplasm, no gene assigned.
- 2 L-fucose [periplasm] + proton [periplasm] <=> 2 L-fucose [cytosol] + proton [cytosol]. L-fucose transport via proton symport (2 per proton), periplasmatic, no gene assigned.
- Fumarate [extracellular space] <=> Fumarate [periplasm]. Fumarate diffusion extracellular to periplasm, no gene assigned.
- Fumarate [periplasm] + proton [periplasm] => Fumarate [cytosol] + proton [cytosol]. fumarate irreversible transport via symport, periplasmatic, no gene assigned.
- Carob galactomannan [extracellular space] <=> Carob galactomannan [periplasm]. Carob galactomannan, Gal:Man ratio 22/78. 220 gal, 780 man assumed diffusion extracellular to periplasm, no gene assigned.
- galactitol [extracellular space] <=> galactitol [periplasm]. galactitol diffusion extracellular to periplasm, no gene assigned.
- galactitol [periplasm] + Phosphoenolpyruvate [cytosol] => Galactitol 1-phosphate [cytosol] + Pyruvate [cytosol]. Galactitol transport via PEP:Pyr PTS, periplasmatic, no gene assigned.
- proton [periplasm] + Pyruvate [periplasm] <=> proton [cytosol] + Pyruvate [cytosol]. Transport of Pyruvate Reversible via Proton Symport, periplasmatic, no gene assigned.
- D-Galacturonate [cytosol] + proton [cytosol] <=> D-Galacturonate [periplasm] + proton [periplasm]. galacturonate transport in via proton symport, periplasmatic, no gene assigned.
- D-Galacturonate [extracellular space] <=> D-Galacturonate [periplasm]. D-Galacturonate diffusion extracellular to periplasm, no gene assigned.
- D-Galactose [extracellular space] <=> D-Galactose [periplasm]. D-Galactose diffusion extracellular to periplasm, no gene assigned.
- ATP [cytosol] + D-Galactose [periplasm] + Water [cytosol] => ADP [cytosol] + D-Galactose [cytosol] + proton [cytosol] + hydrogenphosphate [cytosol]. D-galactose transport via ABC system, periplasmatic (EC 3.6.3.17), no gene assigned.
- D-Galactose [periplasm] + 2 proton [periplasm] <=> D-Galactose [cytosol] + 2 proton [cytosol]. D-Galactose Transport via Proton Symport, periplasmatic, no gene assigned.
- D-Glucosamine [extracellular space] <=> D-Glucosamine [periplasm]. D-Glucosamine diffusion extracellular to periplasm, no gene assigned.
- D-Glucosamine [periplasm] + proton [periplasm] <=> D-Glucosamine [cytosol] + proton [cytosol]. glucosamine transport (proton symport), periplasmatic, no gene assigned.
- Konjac glucomannan [extracellular space] <=> Konjac glucomannan [periplasm]. Konjac glucomannan, MW 77,500 (PMID:17962981), Man:Glc ~ 2:1. -> 286 man, 143 glc_D diffusion extracellular to periplasm, no gene assigned.
- D-glucuronate [extracellular space] <=> D-glucuronate [periplasm]. D-glucuronate diffusion extracellular to periplasm, no gene assigned.
- D-glucuronate [periplasm] + proton [periplasm] <=> D-glucuronate [cytosol] + proton [cytosol]. glucuronate transport in via proton symport, periplasmatic, no gene assigned.
- D-glucose [extracellular space] <=> D-glucose [periplasm]. D-glucose diffusion extracellular to periplasm, no gene assigned.
- ATP [cytosol] + D-glucose [periplasm] + Water [cytosol] => ADP [cytosol] + D-glucose [cytosol] + proton [cytosol] + hydrogenphosphate [cytosol]. D-glucose transport via ABC system, periplasmatic (EC 3.6.3.17), no gene assigned.
- L-glutamine [extracellular space] <=> L-glutamine [periplasm]. L-glutamine diffusion extracellular to periplasm, no gene assigned.
- L-glutamine [periplasm] + proton [periplasm] <=> L-glutamine [cytosol] + proton [cytosol]. L-glutamine reversible transport via proton symport, periplasmatic, no gene assigned.
- L-glutamate [extracellular space] <=> L-glutamate [periplasm]. L-glutamate diffusion extracellular to periplasm, no gene assigned.
- L-glutamate [periplasm] + proton [periplasm] <=> L-glutamate [cytosol] + proton [cytosol]. L-glutamate transport via proton symport, reversible, periplasmatic, no gene assigned.
- Glycerol [extracellular space] <=> Glycerol [periplasm]. Glycerol diffusion extracellular to periplasm, no gene assigned.
- Glycerol [cytosol] <=> Glycerol [periplasm]. Glycerol Transport via Channel, periplasmatic, no gene assigned.
- glycogen, structure 2 (glycogenin-1,6-{7[1,4-Glc], 4[1,4-Glc]}) [extracellular space] <=> glycogen, structure 2 (glycogenin-1,6-{7[1,4-Glc], 4[1,4-Glc]}) [periplasm]. glycogen, structure 2 (glycogenin-1,6-{7[1,4-Glc], 4[1,4-Glc]}) diffusion extracellular to periplasm, no gene assigned.
- glycogen, structure 4 (glycogenin-1,6-{2[1,4-Glc], [1,4-Glc]}) [extracellular space] <=> glycogen, structure 4 (glycogenin-1,6-{2[1,4-Glc], [1,4-Glc]}) [periplasm]. glycogen, structure 4 (glycogenin-1,6-{2[1,4-Glc], [1,4-Glc]}) diffusion extracellular to periplasm, no gene assigned.
- glycogen, structure 5 (glycogenin-2[1,4-Glc]) [extracellular space] <=> glycogen, structure 5 (glycogenin-2[1,4-Glc]) [periplasm]. glycogen, structure 5 (glycogenin-2[1,4-Glc]) diffusion extracellular to periplasm, no gene assigned.
- Glycine [extracellular space] <=> Glycine [periplasm]. Glycine diffusion extracellular to periplasm, no gene assigned.
- Glycine [periplasm] + proton [periplasm] <=> Glycine [cytosol] + proton [cytosol]. Glycine Reversible Transport via Proton Symport, periplasmatic, no gene assigned.
- Guanosine [extracellular space] <=> Guanosine [periplasm]. Guanosine diffusion extracellular to periplasm, no gene assigned.
- Guanosine [periplasm] + proton [periplasm] <=> Guanosine [cytosol] + proton [cytosol]. Guanosine Transport in via Proton Symport Reversible, periplasmatic, no gene assigned.
- Oxidized glutathione [extracellular space] <=> Oxidized glutathione [periplasm]. Oxidized glutathione diffusion extracellular to periplasm, no gene assigned.
- Oxidized glutathione [periplasm] => Oxidized glutathione [cytosol]. oxidized glutathione irreversible uniport, periplasmatic, no gene assigned.
- Guanine [extracellular space] <=> Guanine [periplasm]. Guanine diffusion extracellular to periplasm, no gene assigned.
- Guanine [periplasm] + proton [periplasm] => Guanine [cytosol] + proton [cytosol]. guanine transport in via proton symport, periplasmatic, no gene assigned.
- Water [extracellular space] <=> Water [periplasm]. Water diffusion extracellular to periplasm, no gene assigned.
- Water [periplasm] <=> Water [cytosol]. H2O Transport via Diffusion, periplasmatic, no gene assigned.
- Hydrogen sulfide [extracellular space] <=> Hydrogen sulfide [periplasm]. Hydrogen sulfide diffusion extracellular to periplasm, no gene assigned.
- Hydrogen sulfide [periplasm] <=> Hydrogen sulfide [cytosol]. h2s transport (diffusion), periplasmatic, no gene assigned.
- Hydrogen [cytosol] <=> Hydrogen [periplasm]. hydrogen transport, periplasmatic, no gene assigned.
- Hydrogen [extracellular space] <=> Hydrogen [periplasm]. Hydrogen diffusion extracellular to periplasm, no gene assigned.
- ATP [cytosol] + Water [cytosol] + Hg2+ [cytosol] => ADP [cytosol] + proton [cytosol] + Hg2+ [periplasm] + hydrogenphosphate [cytosol]. Mercury (Hg+2) ABC transporter, periplasmatic, no gene assigned.
- Hg2+ [extracellular space] <=> Hg2+ [periplasm]. Hg2+ diffusion extracellular to periplasm, no gene assigned.
- L-histidine [extracellular space] <=> L-histidine [periplasm]. L-histidine diffusion extracellular to periplasm, no gene assigned.
- proton [periplasm] + L-histidine [periplasm] <=> proton [cytosol] + L-histidine [cytosol]. L-histidine reversible transport via proton symport, periplasmatic, no gene assigned.
- Hypoxanthine [extracellular space] <=> Hypoxanthine [periplasm]. Hypoxanthine diffusion extracellular to periplasm, no gene assigned.
- Hypoxanthine [periplasm] <=> Hypoxanthine [cytosol]. Hypoxanthine Transport, periplasmatic, no gene assigned.
- proton [extracellular space] <=> proton [periplasm]. proton diffusion extracellular to periplasm, no gene assigned.
- L-isoleucine [extracellular space] <=> L-isoleucine [periplasm]. L-isoleucine diffusion extracellular to periplasm, no gene assigned.
- proton [periplasm] + L-isoleucine [periplasm] <=> proton [cytosol] + L-isoleucine [cytosol]. L-isoleucine reversible transport via proton symport, periplasmatic, no gene assigned.
- Indole [extracellular space] <=> Indole [periplasm]. Indole diffusion extracellular to periplasm, no gene assigned.
- proton [periplasm] + Indole [periplasm] <=> proton [cytosol] + Indole [cytosol]. Indole transport via proton symport, reversible, periplasmatic, no gene assigned.
- Inosine [extracellular space] <=> Inosine [periplasm]. Inosine diffusion extracellular to periplasm, no gene assigned.
- proton [periplasm] + Inosine [periplasm] <=> proton [cytosol] + Inosine [cytosol]. Inosine Transport in via Proton Symport, Reversible, periplasmatic, no gene assigned.
- Chicory inulin [extracellular space] <=> Chicory inulin [periplasm]. Chicory inulin, 30 monosaccharide units (29 fru, 1 glc) on average diffusion extracellular to periplasm, no gene assigned.
- Isobutyrate, 2-Methylpropanoate [extracellular space] <=> Isobutyrate, 2-Methylpropanoate [periplasm]. Isobutyrate, 2-Methylpropanoate diffusion extracellular to periplasm, no gene assigned.
- proton [periplasm] + Isobutyrate, 2-Methylpropanoate [periplasm] <=> proton [cytosol] + Isobutyrate, 2-Methylpropanoate [cytosol]. Isobutyrate transport via proton symport, periplasmatic, no gene assigned.

Subsystem: Transport, periplasmatic